FAD biosynthesis in Thermoanaerobacter pseudethanolicus ATCC 33223

Class: Cofactor biosynthesis. Proteins placed by automatic annotation (unreviewed entries).

Sub-pathway: FAD from FMN
Step 1 of 1: FAD synthase (EC 2.7.7.2); riboflavin kinase (EC 2.7.1.26). Genes: Teth39_1205 (B0K9P6)
  FMN + ATP + H(+) = FAD + diphosphate [RHEA:17237]
  riboflavin + ATP = FMN + ADP + H(+) [RHEA:14357]
